One subsystem of EMBL GEMs Thermosynechococcus elongatus BP 1, a genome-scale metabolic model of Thermosynechococcus elongatus BP 1: 35 reactions and 32 genes.
The model file names no subsystems; reactions are grouped by the subsystem or pathway that their identifiers have in BiGG, VMH, KEGG or MetaCyc, so a group may be only a fragment of its pathway.

reaction | equation | compartment | EC | gene rule | PMID
4 aminobenzoate extracellular to cytosol | 4-Aminobenzoate [extracellular space] <=> 4-Aminobenzoate [cytosol] | several | - | - | -
L-alanine transport via ABC system | ATP [cytosol] + H2O [cytosol] + L-Alanine [extracellular space] => ADP [cytosol] + L-Alanine [cytosol] + H+ [cytosol] + Phosphate [cytosol] | several | - | NP_681340.1 and NP_681669.1 and NP_681911.1 and NP_682796.1 and NP_682904.1 | -
Calcium efflux  via ABC system | ATP [cytosol] + Calcium [cytosol] + H2O [cytosol] => ADP [cytosol] + H+ [cytosol] + Phosphate [cytosol] + Calcium [extracellular space] | several | 3.6.3, 3.6.3.8 | NP_682014.1 | -
Citrate transport in via Mn complex | Citrate [extracellular space] + H+ [extracellular space] + Mn2+ [extracellular space] => Citrate [cytosol] + H+ [cytosol] + Mn2+ [cytosol] | several | - | - | -
COAt | CoA [extracellular space] <=> CoA [cytosol] | several | - | - | -
Dodecanoate transport via proton symport | Dodecanoate (n-C12:0) [periplasm] + H+ [periplasm] => Dodecanoate (n-C12:0) [cytosol] + H+ [cytosol] | several | - | - | -
Iron (II) transport via ABC system | ATP [cytosol] + H2O [cytosol] + Fe2+ [extracellular space] => ADP [cytosol] + Fe2+ [cytosol] + H+ [cytosol] + Phosphate [cytosol] | several | - | NP_682238.1 or NP_682530.1 or (NP_682238.1 and NP_682529.1) | -
D-fructose transport via PEP:Pyr PTS | Phosphoenolpyruvate [cytosol] + D-Fructose [extracellular space] => D-Fructose 1-phosphate [cytosol] + Pyruvate [cytosol] | several | - | - | -
Galactitol transport via PEP:Pyr PTS | Phosphoenolpyruvate [cytosol] + Galactitol [extracellular space] => Galactitol 1-phosphate [cytosol] + Pyruvate [cytosol] | several | - | - | -
D-glucuronate transport via proton symport, reversible | D-Glucuronate [extracellular space] + H+ [extracellular space] <=> D-Glucuronate [cytosol] + H+ [cytosol] | several | - | - | -
L-glutamate transport via ABC system | ATP [cytosol] + H2O [cytosol] + L-Glutamate [extracellular space] => ADP [cytosol] + L-Glutamate [cytosol] + H+ [cytosol] + Phosphate [cytosol] | several | 3.6.3.21 | NP_681432.1 and NP_681860.1 | -
Glycine betaine transport via proton symport, reversible | Glycine betaine [extracellular space] + H+ [extracellular space] <=> Glycine betaine [cytosol] + H+ [cytosol] | several | - | - | -
Sn-Glycerol 3-phosphate transport via ABC system | ATP [cytosol] + H2O [cytosol] + Glycerol 3-phosphate [extracellular space] => ADP [cytosol] + Glycerol 3-phosphate [cytosol] + H+ [cytosol] + Phosphate [cytosol] | several | 3.6.3.20 | NP_681385.1 and NP_681548.1 and NP_682172.1 | -
Hexadecanoate transport via proton symport | H+ [periplasm] + Hexadecanoate (n-C16:0) [periplasm] => H+ [cytosol] + Hexadecanoate (n-C16:0) [cytosol] | several | - | NP_682600.1 | -
L-isoleucine transport via ABC system | ATP [cytosol] + H2O [cytosol] + L-Isoleucine [extracellular space] => ADP [cytosol] + H+ [cytosol] + L-Isoleucine [cytosol] + Phosphate [cytosol] | several | - | NP_681340.1 and NP_681669.1 and NP_681911.1 and NP_682796.1 and NP_682904.1 | -
L-leucine transport via ABC system | ATP [cytosol] + H2O [cytosol] + L-Leucine [extracellular space] => ADP [cytosol] + H+ [cytosol] + L-Leucine [cytosol] + Phosphate [cytosol] | several | - | NP_681340.1 and NP_681669.1 and NP_681911.1 and NP_682796.1 and NP_682904.1 | -
Maltose transport via ABC system | ATP [cytosol] + H2O [cytosol] + Maltose [extracellular space] => ADP [cytosol] + H+ [cytosol] + Maltose [cytosol] + Phosphate [cytosol] | several | 3.6.3.19 | - | -
Magnesium transport in/out via permease (no H+) | Magnesium [extracellular space] => Magnesium [cytosol] | several | - | NP_682820.1 | -
Manganese transport in via proton symport | H+ [extracellular space] + Mn2+ [extracellular space] => H+ [cytosol] + Mn2+ [cytosol] | several | - | - | -
Ammonia ireversible transport (periplasm) | H+ [periplasm] + Ammonium [periplasm] => H+ [cytosol] + Ammonium [cytosol] | several | - | NP_682775.1 | -
O-antigen unit (O5) translocase | H+ [periplasm] + Undecaprenyl diphosphate galactose-rhamnose-mannose-abequose-acetyl [cytosol] => H+ [cytosol] + Undecaprenyl diphosphate galactose-rhamnose-mannose-abequose-acetyl [periplasm] | several | - | - | -
O-antigen unit (O5) translocase | Undecaprenyl diphosphate galactose-rhamnose-mannose-abequose-acetyl [periplasm] => Undecaprenyl diphosphate galactose-rhamnose-mannose-abequose-acetyl [extracellular space] | several | - | - | -
Octadecanoate transport via proton symport | H+ [periplasm] + Octadecanoate (n-C18:0) [periplasm] => H+ [cytosol] + Octadecanoate (n-C18:0) [cytosol] | several | - | - | -
Octadecenoate transport via proton symport | H+ [periplasm] + Octadecenoate (n-C18:1) [periplasm] => H+ [cytosol] + Octadecenoate (n-C18:1) [cytosol] | several | - | - | -
Phosphate transport via ABC system | ATP [cytosol] + H2O [cytosol] + Phosphate [extracellular space] => ADP [cytosol] + H+ [cytosol] + 2 Phosphate [cytosol] | several | 3.6.3.27 | NP_682957.1 | -
L-serine transport via ABC system (periplasm) | ATP [cytosol] + H2O [cytosol] + L-Serine [periplasm] => ADP [cytosol] + H+ [cytosol] + Phosphate [cytosol] + L-Serine [cytosol] | several | - | NP_680844.1 and NP_681583.1 and NP_682108.1 and NP_682109.1 and NP_682382.1 | -
Sulfur diffusion | Sulfur [extracellular space] <=> Sulfur [cytosol] | several | - | none (spontaneous) | -
Tetradecanoate transport via proton symport | H+ [periplasm] + Tetradecanoate (n-C14:0) [periplasm] => H+ [cytosol] + Tetradecanoate (n-C14:0) [cytosol] | several | - | - | -
L-valine transport via ABC system | ATP [cytosol] + H2O [cytosol] + L-Valine [extracellular space] => ADP [cytosol] + H+ [cytosol] + Phosphate [cytosol] + L-Valine [cytosol] | several | - | NP_681340.1 and NP_681669.1 and NP_681911.1 and NP_682796.1 and NP_682904.1 | -
Citrate transport in via Zn complex | Citrate [extracellular space] + H+ [extracellular space] + Zinc [extracellular space] => Citrate [cytosol] + H+ [cytosol] + Zinc [cytosol] | several | - | - | -
Zinc transport out via antiport | Zinc [cytosol] + H+ [extracellular space] + Potassium [extracellular space] => H+ [cytosol] + Potassium [cytosol] + Zinc [extracellular space] | several | - | NP_682195.1 | -
Cobalt transport via ABC system | ATP [cytosol] + H2O [cytosol] + Co2+ [extracellular space] => ADP [cytosol] + Co2+ [cytosol] + H+ [cytosol] + Phosphate [cytosol] | several | - | (NP_681061.1 and NP_681075.1 and NP_681371.1) or (NP_683229.1 and NP_683230.1 and NP_683231.1) | -
Cobalt (Co+2) transport via diffusion (extracellular to cytoplasm) | Co2+ [cytosol] <=> Co2+ [extracellular space] | several | - | NP_682820.1 | -
Copper transport via ABC system | ATP [cytosol] + H2O [cytosol] + Cu2+ [extracellular space] => ADP [cytosol] + Cu2+ [cytosol] + H+ [cytosol] + Phosphate [cytosol] | several | 3.6.3.4 | - | -
Copper export via ATPase | ATP [cytosol] + Cu2+ [cytosol] + H2O [cytosol] => ADP [cytosol] + H+ [cytosol] + Phosphate [cytosol] + Cu2+ [extracellular space] | several | 3.6.3.4 | NP_681446.1 or NP_683000.1 | -

Genes: NP_681340.1, NP_681669.1, NP_681911.1, NP_682796.1, NP_682904.1, NP_682014.1, NP_681061.1, NP_681075.1, NP_681371.1, NP_683229.1, NP_683230.1, NP_683231.1, NP_682820.1, NP_681446.1, NP_683000.1, NP_682238.1, NP_682530.1, NP_682529.1, NP_681432.1, NP_681860.1, NP_681385.1, NP_681548.1, NP_682172.1, NP_682600.1, NP_682775.1, NP_682957.1, NP_680844.1, NP_681583.1, NP_682108.1, NP_682109.1, NP_682382.1, NP_682195.1

Subsystem: Transport